Glutamate metabolism in Gordonia soli NBRC 108243
Subsystem of EMBL GEMs Gordonia soli NBRC 108243, a genome-scale metabolic model of Gordonia soli NBRC 108243. It holds 6 reactions and 8 genes.
The model file names no subsystems; reactions are grouped by the subsystem or pathway that their identifiers have in BiGG, VMH, KEGG or MetaCyc, so a group may be only a fragment of its pathway.

1. Glutamine synthetase (GLNS), EC 6.3.1.2
   ATP + L-Glutamate + Ammonium -> ADP + L-Glutamine + H+ + Phosphate  (cytosol)
   Genes: WP_007618412.1 or WP_007620234.1

2. Glutaminase (GLUN), EC 6.3.5.5
   L-Glutamine + H2O -> L-Glutamate + Ammonium  (cytosol)
   Genes: WP_007621904.1

3. Glutamate Decarboxylase (GLUDC), EC 4.1.1.15
   L-Glutamate + H+ -> 4-Aminobutanoate + CO2  (cytosol)
   Genes: WP_007620506.1

4. Glutamate dehydrogenase  NAD (GLUDxi), EC 1.4.1.4
   L-Glutamate + H2O + NAD+ -> 2-Oxoglutarate + H+ + NADH + Ammonium  (cytosol)
   Genes: WP_007621786.1

5. Glutamate dehydrogenase (NADP) (GLUDy), EC 1.4.1.4
   L-Glutamate + H2O + NADP+ <-> 2-Oxoglutarate + H+ + NADPH + Ammonium  (cytosol)
   Genes: WP_007619057.1

6. Glutamate synthase (NADPH) (GLUSy), EC 1.4.1.13
   2-Oxoglutarate + L-Glutamine + H+ + NADPH -> 2 L-Glutamate + NADP+  (cytosol)
   Genes: WP_007622191.1 and WP_007622192.1

Genes: WP_007618412.1, WP_007620234.1, WP_007620506.1, WP_007621786.1, WP_007619057.1, WP_007621904.1, WP_007622191.1, WP_007622192.1